DTTP biosynthesis in Ornithinibacillus halophilus

Class: Pyrimidine metabolism. Proteins placed by automatic annotation (unreviewed entries).

Member: thymidylate synthase (EC 2.1.1.45). Genes: thyA (SAMN05216225_1001292, A0A1M5CKW0)
  dUMP + (6R)-5,10-methylene-5,6,7,8-tetrahydrofolate = 7,8-dihydrofolate + dTMP [RHEA:12104]
